Organism: Candidatus Formimonas warabiya. Proteins placed by automatic annotation (unreviewed entries).

Sub-pathway: xanthine from guanine
Step 1 of 1: guanine deaminase (EC 3.5.4.3). Genes: DCMF_19345 (A0A3G1KVU8)
  guanine + H2O + H(+) = xanthine + NH4(+) [RHEA:14665]

Pathway: guanine degradation (purine metabolism) in Candidatus Formimonas warabiya.
